Urea degradation in Pseudoroseicyclus tamaricis

Class: Nitrogen metabolism. Proteins placed by automatic annotation (unreviewed entries).

Sub-pathway: CO(2) and NH(3) from urea (urease route)
Step 1 of 1: urease (EC 3.5.1.5). Genes: ureC (GZA08_03220, A0A6B2JFV9), ureB (GZA08_03235, A0A6B2JUX8), ureA (GZA08_03245, A0A6B2K0Z3)
  urea + 2 H2O + H(+) = hydrogencarbonate + 2 NH4(+) [RHEA:20557]
